2650158.4 (emmamglass/ProbioticsAndWomensHealth): Amino sugar and nucleotide sugar metabolism
Organism: Bacteroides luhongzhouii
21 reactions and 50 genes.
The model file names no subsystems; reactions are grouped by the subsystem or pathway that their identifiers have in BiGG, VMH, KEGG or MetaCyc, so a group may be only a fragment of its pathway.
The model names genes by KEGG entries, such as bfg:BF638R_2598. These are probably homologs, not this organism's own genes.

- CDP-4-dehydro-3,6-dideoxy-D-glucose + NAD + H2O <-> NADH + H+ + CDP-4-dehydro-6-deoxy-D-glucose in the cytosol. CDP-4-dehydro-3,6-dideoxy-D-glucose:NAD+ 3-oxydoreductase (EC 1.17.1.1), encoded by bfg:BF638R_2598.
- NADP + H2O + CDP-4-dehydro-3,6-dideoxy-D-glucose <-> NADPH + H+ + CDP-4-dehydro-6-deoxy-D-glucose in the cytosol. CDP-4-dehydro-3,6-dideoxy-D-glucose:NADP+ 3-oxydoreductase (EC 1.17.1.1), encoded by bfg:BF638R_2598.
- UDP-MurNAc + NADP <-> UDP-N-acetylglucosamine enolpyruvate + NADPH + H+ in the cytosol. UDP-N-acetylmuramate:NADP+ oxidoreductase (EC 1.1.1.158, 1.3.1.98), encoded by efa:EF2489 or bxy:BXY_43400.
- UDP-MurNAc + NAD <-> NADH + H+ + UDP-N-acetylglucosamine enolpyruvate in the cytosol. UDP-N-acetylmuramate:NADP+ oxidoreductase (EC 1.1.1.158, 1.3.1.98), encoded by efa:EF2489 or bxy:BXY_43400.
- 2-acetamido-3-O-[(1R)-1-carboxylatoethyl]-2-deoxy-6-O-phosphonato-beta-D-glucopyranose + H2O <-> D-Lactate + N-Acetyl-D-glucosamine 6-phosphate in the cytosol. N-Acetylmuramate 6-Phosphate Hydro-Lyase (N-Acetyl-D-Glucosamine 6-Phosphate Forming) (EC 4.2.1.126), encoded by boa:Bovatus_03745.
- N-Acetyl-D-glucosamine 6-phosphate + H2O <-> D-Glucosamine phosphate + Acetate in the cytosol. N-Acetyl-D-glucosamine-6-phosphate amidohydrolase (EC 3.5.1.25), encoded by bxy:BXY_02320 or bxy:BXY_02310 or btho:Btheta7330_04697.
- H2O + N-Acetyl-D-glucosamine <-> GLUM + Acetate in the cytosol. N-Acetyl-D-glucosamine amidohydrolase (EC 3.5.1.33), no gene assigned.
- GLUM + ATP <-> ADP + H+ + D-Glucosamine phosphate in the cytosol. Atp:D-Glucosamine 6-Phosphotransferase (EC 2.7.1.1, 2.7.1.8), encoded by pgt:PGTDC60_1108 or boa:Bovatus_02430.
- H2O + D-Glucosamine phosphate <-> NH3 + 6-O-phosphonato-beta-D-fructofuranose in the cytosol. D-Glucosamine-6-Phosphate Aminohydrolase (Ketol Isomerizing) (EC 3.5.99.6), encoded by bxy:BXY_42500 or bxy:BXY_32060 or bxy:BXY_28970 or bsa:Bacsa_2236.
- UDP-N-acetylglucosamine <-> UDP-N-acetyl-D-mannosamine in the cytosol. UDP-N-acetyl-D-glucosamine 2-epimerase (EC 5.1.3.14), encoded by bxy:BXY_07850.
- Chitobiose + H2O <-> 2 N-Acetyl-beta-D-glucosamine in the cytosol. chitobiose N-acetylglucosaminohydrolase (EC 3.2.1.52), encoded by mro:MROS_1591 or erm:EYR00_13265 or bcae:A4V03_00565 or pth:PTH_2281 or bhl:Bache_0057 or bxy:BXY_13050 or aswu:HUW51_05890 or bxy:BXY_13060 or boa:Bovatus_00312 or abra:BN85314460 or boa:Bovatus_01244 or gdj:Gdia_1396 or fjo:Fjoh_0674 or tfo:BFO_0004 or bcae:A4V03_06885 or hall:LC1Hm_0809 or phe:Phep_1388 or pfus:ADJ77_04110 or ecog:FIV45_17100 or bxy:BXY_17860.
- N-Acetyl-beta-D-glucosamine <-> N-Acetyl-D-mannosamine in the cytosol. N-acetyl-D-glucosamine 2-epimerase (EC 5.1.3.8), encoded by boa:Bovatus_00309 or boa:Bovatus_00651.
- 5-acetamido-3,5-dideoxy-D-glycero-beta-D-galacto-non-2-ulopyranosonate <-> Pyruvate + N-Acetyl-D-mannosamine in the cytosol. N-Acetylneuraminate pyruvate-lyase (N-acetyl-D-mannosamine-forming) (EC 4.1.3.3), encoded by boa:Bovatus_00650.
- UDP-L-Ara4FN + H+ + Undecaprenylphosphate <-> Undecaprenyl phosphate alpha-L-Ara4FN + UDP in the cytosol. Udp-4-Deoxy-4-Formamido-L-Arabinose:Undecaprenyl-Phosphate 4-Deoxy-4-Formamido-L-Arabinosyltransferase (EC 2.4.2.-, 2.7.8.30), encoded by splb:SFPGR_28630 or gpi:GPICK_12615 or dbr:Deba_2097.
- UDP-L-Ara4O + L-Glutamate <-> UDP-L-Ara4N + 2-Oxoglutarate in the cytosol. rxn07474 (EC 2.6.1.87, 2.6.1.92), encoded by ded:DHBDCA_p2675.
- UDP-N-acetylglucosamine + Phosphoenolpyruvate -> UDP-N-acetylglucosamine enolpyruvate + Phosphate in the cytosol. Phosphoenolpyruvate:Udp-N-Acetyl-D-Glucosamine 1-Carboxyvinyl-Transferase (EC 2.5.1.7), encoded by psim:KR76_13505 or paus:NCTC13651_01229 or dco:SAMEA4475696_1608 or bxy:BXY_13480.
- CDP-glucose -> CDP-4-dehydro-6-deoxy-D-glucose + H2O in the cytosol. CDPglucose 4,6-hydro-lyase (EC 4.2.1.45), encoded by bfb:VU15_16420.
- H2O + 2 NAD + UDP-N-acetyl-D-galactosamine <-> UDP-N-acetyl-D-galactosaminuronic acid + 2 NADH + 3 H+ in the cytosol. rxn04703 (EC 1.1.1.-), encoded by pdi:BDI_2219.
- NeuNGc + CTP -> CMP-NeuNGc + PPi + H+ in the cytosol. Ctp:N-Glycoloylneuraminate Cytidylyltransferase (EC 2.7.7.43), encoded by asi:ASU2_01190 or ddo:I597_1524.
- N-Acetylneuraminate 9-phosphate + H2O -> Phosphate + 5-acetamido-3,5-dideoxy-D-glycero-beta-D-galacto-non-2-ulopyranosonate in the cytosol. N-Acetylneuraminate 9-phosphate phosphohydrolase (EC 3.1.3.29), encoded by vph:VPUCM_0044.
- 5-acetamido-3,5-dideoxy-D-glycero-beta-D-galacto-non-2-ulopyranosonate + CTP -> CMP-N-acetylneuraminate + PPi + H+ in the cytosol. CTP:N-acetylneuraminate cytidylyltransferase (EC 2.7.7.43), encoded by asi:ASU2_01190 or ddo:I597_1524.